MapMan bin: Cytoskeleton organisation > microtubular network > microtubule Tubulin heterodimer formation > gamma-Tubulin Ring Complex (gamma-TuRC) > component GCP6
Species: Magnolia biondii
Database: MapMan bin assignment (PLAZA 5.0)
Identifier: 20.1.2.1.6
Parent bin: Cytoskeleton organisation > microtubular network > microtubule Tubulin heterodimer formation > gamma-Tubulin Ring Complex (gamma-TuRC)

Genes assigned to this bin (1):
- MBI11_g07705_MAGBIO
